D-alanine biosynthesis in Termitidicoccus mucosus

Class: Amino-acid biosynthesis. Proteins placed by automatic annotation (unreviewed entries).

Sub-pathway: D-alanine from L-alanine
Step 1 of 1: alanine racemase (EC 5.1.1.1). Genes: AW736_00790 (A0A178IKC1)
  L-alanine = D-alanine [RHEA:20249]
